Glycerol degradation via glycerol kinase pathway in Urocolius indicus

Class: Polyol metabolism. Proteins placed by automatic annotation (unreviewed entries).

Other members. Genes: Gk_1 (UROIND_R01381, A0A852L3R4), Gk_0 (UROIND_R13735, A0A852L5C9)
